One subsystem of Gut microbiome atlas model msp_0417, a genome-scale metabolic model of unclassified Alistipes (metagenomic species pangenome msp_0417): 14 reactions.
The model file names no subsystems; reactions are grouped by the subsystem or pathway that their identifiers have in BiGG, VMH, KEGG or MetaCyc, so a group may be only a fragment of its pathway.

reaction | equation | compartment | EC | gene rule | PMID
ATP:D-ribose 5-phosphotransferase | ATP + D-Ribose -> ADP + ribose-5-phosphate | cytosol | 2.7.1.15 | - | -
ATP:D-ribose-5-phosphate pyrophosphotransferase | ATP + ribose-5-phosphate -> AMP + PRPP | cytosol | 2.7.6.1 | - | -
D-Ribose-5-phosphate ketol-isomerase | ribose-5-phosphate <-> D-Ribulose5-phosphate | cytosol | 5.3.1.6 | - | -
D-Ribulose-5-phosphate 3-epimerase | D-Ribulose5-phosphate <-> D-Xylulose5-phosphate | cytosol | 5.1.3.1 | - | -
D-Ribose 1,5-phosphomutase | Ribose 1-phosphate <-> ribose-5-phosphate | cytosol | 5.4.2.2, 5.4.2.7 | - | -
D-gluconate hydro-lyase | GLCN -> H2O + 2-keto-3-deoxygluconate | cytosol | 4.2.1.39 | - | -
ATP:2-dehydro-3-deoxy-D-gluconate 6-phosphotransferase | ATP + 2-keto-3-deoxygluconate -> ADP + 2-Keto-3-deoxy-6-phosphogluconate | cytosol | 2.7.1.45 | - | -
2-dehydro-3-deoxy-D-gluconate-6-phosphate | 2-Keto-3-deoxy-6-phosphogluconate <-> Pyruvate + Glyceraldehyde3-phosphate | cytosol | 4.1.2.14 | - | -
2-Deoxy-D-ribose-5-phosphate acetaldehyde-lyase | deoxyribose-5-phosphate <-> Acetaldehyde + Glyceraldehyde3-phosphate | cytosol | 4.1.2.4 | - | -
Sedoheptulose-7-phosphate:D-glyceraldehyde-3-phosphate | Glyceraldehyde3-phosphate + Sedoheptulose7-phosphate -> ribose-5-phosphate + D-Xylulose5-phosphate | cytosol | 2.2.1.1 | - | -
Sedoheptulose-7-phosphate:D-glyceraldehyde-3-phosphate | Glyceraldehyde3-phosphate + Sedoheptulose7-phosphate <-> D-fructose-6-phosphate + D-Erythrose4-phosphate | cytosol | 2.2.1.2 | - | -
2-Deoxy-D-ribose 1-phosphate 1,5-phosphomutase | deoxyribose-1-phosphate <-> deoxyribose-5-phosphate | cytosol | 5.4.2.7 | - | -
Deoxyribokinase | ADP + deoxyribose-5-phosphate <-> ATP + Thyminose | cytosol | 2.7.1.15 | - | -
D-glucose:ubiquinone oxidoreductase | D-Glucose + Q -> Gluconolactone + QH2 | cytosol | 1.1.5.2 | - | -

Subsystem: Pentose phosphate pathway